GDP-alpha-D-mannose biosynthesis in Mizuhopecten yessoensis

Class: Nucleotide-sugar biosynthesis. Proteins placed by automatic annotation (unreviewed entries).

Sub-pathway: alpha-D-mannose 1-phosphate from D-fructose 6-phosphate
Step 1 of 2: mannose-6-phosphate isomerase (EC 5.3.1.8). Genes: KP79_PYT20338 (A0A210PRX0)
  D-mannose 6-phosphate = D-fructose 6-phosphate [RHEA:12356]
Step 2 of 2: phosphomannomutase (EC 5.4.2.8). Genes: KP79_PYT05523 (A0A210QWA3)
  alpha-D-mannose 1-phosphate = D-mannose 6-phosphate [RHEA:11140]

Not placed at a step:
Other members. Genes: KP79_PYT11505 (A0A210QQV7)
